Organism: Paraburkholderia diazotrophica. Proteins placed by automatic annotation (unreviewed entries).

Other members. Genes: lspA (SAMN05192539_1008197, A0A1H6XET5)

Pathway: lipoprotein biosynthesis (signal peptide cleavage) (protein modification) in Paraburkholderia diazotrophica.
